Menaquinone biosynthesis in Vitrella brassicaformis

Class: Quinol/quinone metabolism. Proteins placed by automatic annotation (unreviewed entries).

Other members. Genes: Vbra_10973 (A0A0G4E9H1), Vbra_7 (A0A0G4GBB4)
